EMBL GEMs Desulfovibrio ferrireducens DSM 16995: Cofactor and Prosthetic Group Biosynthesis
Organism: Desulfovibrio ferrireducens DSM 16995
112 reactions and 87 genes.
The model file names no subsystems; reactions are grouped by the subsystem or pathway that their identifiers have in BiGG, VMH, KEGG or MetaCyc, so a group may be only a fragment of its pathway.

1. 4-amino-4-deoxychorismate synthase (ADCS), EC 2.6.1.85
   Chorismate + L-Glutamine => 4-amino-4-deoxychorismate + L-Glutamate  (cytosol)
   Genes: WP_092159763.1 and WP_092161880.1

2. 4-aminobenzoate synthase (ADCL), EC 4.1.3.38
   4-amino-4-deoxychorismate => 4-Aminobenzoate + H+ + Pyruvate  (cytosol)
   Genes: WP_092159717.1

3. Dihydropteroate synthase (DHPS2), EC 2.5.1.15
   4-Aminobenzoate + 6-hydroxymethyl-dihydropterin pyrophosphate => Dihydropteroate + Diphosphate  (cytosol)
   Genes: WP_092161270.1

4. Dihydrofolate synthase (DHFS), EC 6.3.2.17
   ATP + Dihydropteroate + L-Glutamate => ADP + 7,8-Dihydrofolate + H+ + Phosphate  (cytosol)
   Genes: WP_092161270.1 or WP_092163161.1

5. Dihydrofolate reductase (DHFR), EC 1.5.1.3
   7,8-Dihydrofolate + H+ + NADPH <=> NADP+ + 5,6,7,8-Tetrahydrofolate  (cytosol)

6. 1-deoxy-D-xylulose 5-phosphate synthase (DXPS), EC 2.2.1.7
   Glyceraldehyde 3-phosphate + H+ + Pyruvate => CO2 + 1-deoxy-D-xylulose 5-phosphate  (cytosol)
   Genes: WP_092160284.1

7. 1-deoxy-D-xylulose reductoisomerase (DXPRIi), EC 1.1.1.267
   1-deoxy-D-xylulose 5-phosphate + H+ + NADPH => 2-C-methyl-D-erythritol 4-phosphate + NADP+  (cytosol)
   Genes: WP_092159511.1

8. 2-C-methyl-D-erythritol 4-phosphate cytidylyltransferase (MEPCT), EC 2.7.7.60
   2-C-methyl-D-erythritol 4-phosphate + CTP + H+ => 4-(cytidine 5'-diphospho)-2-C-methyl-D-erythritol + Diphosphate  (cytosol)
   Genes: WP_092158713.1

9. 4-(cytidine 5'-diphospho)-2-C-methyl-D-erythritol kinase (CDPMEK), EC 2.7.1.148
   4-(cytidine 5'-diphospho)-2-C-methyl-D-erythritol + ATP => 2-phospho-4-(cytidine 5'-diphospho)-2-C-methyl-D-erythritol + ADP + H+  (cytosol)
   Genes: WP_092160377.1

10. 2-C-methyl-D-erythritol 2,4-cyclodiphosphate synthase (MECDPS), EC 4.6.1.12
   2-phospho-4-(cytidine 5'-diphospho)-2-C-methyl-D-erythritol => 2-C-methyl-D-erythritol 2,4-cyclodiphosphate + CMP  (cytosol)
   Genes: WP_092158713.1

11. 2C-methyl-D-erythritol 2,4 cyclodiphosphate dehydratase (MECDPDH2)
   2-C-methyl-D-erythritol 2,4-cyclodiphosphate + NADH => 1-hydroxy-2-methyl-2-(E)-butenyl 4-diphosphate + H2O + NAD+  (cytosol)
   Genes: WP_092160294.1

12. 1-hydroxy-2-methyl-2-(E)-butenyl 4-diphosphate reductase (dmpp) (DMPPS), EC 1.17.1.2
   H+ + 1-hydroxy-2-methyl-2-(E)-butenyl 4-diphosphate + NADH => Dimethylallyl diphosphate + H2O + NAD+  (cytosol)
   Genes: WP_092158661.1 or WP_092162379.1

13. Dimethylallyltranstransferase (DMATT), EC 2.5.1.1
   Dimethylallyl diphosphate + Isopentenyl diphosphate => Geranyl diphosphate + Diphosphate  (cytosol)
   Genes: WP_092160256.1 or WP_092160286.1

14. Geranyltranstransferase (GRTT), EC 2.5.1.10
   Geranyl diphosphate + Isopentenyl diphosphate => Farnesyl diphosphate + Diphosphate  (cytosol)
   Genes: WP_092160256.1 or WP_092160286.1

15. Octaprenyl pyrophosphate synthase (OCTDPS), EC 2.5.1.90
   Farnesyl diphosphate + 5 Isopentenyl diphosphate => All-trans-Octaprenyl diphosphate + 5 Diphosphate  (cytosol)
   Genes: WP_092160256.1

16. 1,4-dihydroxy-2-naphthoate octaprenyltransferase (DHNAOT)
   1,4-Dihydroxy-2-naphthoate + All-trans-Octaprenyl diphosphate => 2-Demethylmenaquinone 8 + CO2 + H+ + Diphosphate  (cytosol)

17. S-adenosylmethione:2-demethylmenaquinone methyltransferase (AMMQT8_2)
   2-Demethylmenaquinone 8 + S-Adenosyl-L-methionine => S-Adenosyl-L-homocysteine + H+ + Menaquinone 8  (cytosol)
   Genes: WP_092162787.1

18. L-aspartate oxidase (ASPO4)
   L-Aspartate + Menaquinone 8 => H+ + Iminoaspartate + Menaquinol 8  (cytosol)
   Genes: WP_092161393.1

19. Quinolinate synthase (QULNS), EC 2.5.1.72
   Dihydroxyacetone phosphate + Iminoaspartate => 2 H2O + Phosphate + Quinolinate  (cytosol)
   Genes: WP_092161394.1

20. Nicotinate-nucleotide diphosphorylase (carboxylating) (NNDPR), EC 2.4.2.19
   2 H+ + 5-Phospho-alpha-D-ribose 1-diphosphate + Quinolinate => CO2 + Nicotinate D-ribonucleotide + Diphosphate  (cytosol)
   Genes: WP_092161671.1

21. Undecaprenyl diphosphate synthase (UDCPDPS), EC 2.5.1, 2.5.1.31, 2.5.1.
   Farnesyl diphosphate + 8 Isopentenyl diphosphate => 8 Diphosphate + Undecaprenyl diphosphate  (cytosol)
   Genes: WP_092160440.1

22. Isopentenyl-diphosphate D-isomerase (IPDDI), EC 5.3.3.2
   Isopentenyl diphosphate <=> Dimethylallyl diphosphate  (cytosol)
   Genes: WP_092161662.1

23. 1-hydroxy-2-methyl-2-(E)-butenyl 4-diphosphate reductase (ipdp) (IPDPS), EC 1.17.1.2
   H+ + 1-hydroxy-2-methyl-2-(E)-butenyl 4-diphosphate + NADH => H2O + Isopentenyl diphosphate + NAD+  (cytosol)
   Genes: WP_092158661.1 or WP_092162379.1

24. Pyridoxine 5'-phosphate synthase (PDX5PS)
   1-deoxy-D-xylulose 5-phosphate + NAD+ + O-Phospho-4-hydroxy-L-threonine => CO2 + H+ + 2 H2O + NADH + Pyridoxine 5'-phosphate + Phosphate  (cytosol)
   Genes: WP_092161486.1 and WP_092162059.1

25. Pyridoxine 5'-phosphate oxidase (PDX5POi), EC 1.4.3.5
   O2 + Pyridoxine 5'-phosphate => Hydrogen peroxide + Pyridoxal 5'-phosphate  (cytosol)
   Genes: WP_092161490.1

26. D-alanine transaminase (ALATA_D2)
   D-Alanine + Pyridoxal 5'-phosphate => Pyridoxamine 5'-phosphate + Pyruvate  (cytosol)
   Genes: WP_092160799.1

27. Pyridoxamine 5'-phosphate oxidase (PYAM5PO), EC 1.4.3.5
   H2O + O2 + Pyridoxamine 5'-phosphate => Hydrogen peroxide + Ammonium + Pyridoxal 5'-phosphate  (cytosol)
   Genes: WP_092161490.1

28. Alanine transaminase (ALATA_L2)
   L-Alanine + Pyridoxal 5'-phosphate => Pyridoxamine 5'-phosphate + Pyruvate  (cytosol)
   Genes: WP_092160799.1

29. Pyridoxal 5-phosphate phosphatase (PYDXPP), EC 3.1.3.74
   H2O + Pyridoxal 5'-phosphate => Phosphate + Pyridoxal  (cytosol)
   Genes: WP_092157650.1

30. Pyridoxal kinase (PYDXK), EC 2.7.1.35
   ATP + Pyridoxal => ADP + H+ + Pyridoxal 5'-phosphate  (cytosol)

31. Pyridoxine 5-phosphate phosphatase (PDXPP), EC 3.1.3.74
   H2O + Pyridoxine 5'-phosphate => Phosphate + Pyridoxine  (cytosol)
   Genes: WP_092157650.1

32. Thiazole phosphate synthesis (THZPSN)
   ATP + L-Cysteine + 1-deoxy-D-xylulose 5-phosphate + L-Tyrosine => 4-Methyl-5-(2-phosphoethyl)-thiazole + L-Alanine + AMP + CO2 + H+ + H2O + Diphosphate + 4-Hydroxy-benzyl alcohol  (cytosol)
   Genes: WP_092160389.1 or WP_092160588.1

33. Thiamine-phosphate diphosphorylase (TMPPP), EC 2.5.1.3
   2-Methyl-4-amino-5-hydroxymethylpyrimidine diphosphate + 4-Methyl-5-(2-phosphoethyl)-thiazole + H+ => Diphosphate + Thiamin monophosphate  (cytosol)
   Genes: WP_092160124.1

34. Thiamine-phosphate kinase (TMPK), EC 2.7.4.16
   ATP + Thiamin monophosphate => ADP + Thiamine diphosphate  (cytosol)
   Genes: WP_092161034.1

35. Thiazole phosphate synthesis (THZPSN3)
   ATP + Dehydroglycine + 1-deoxy-D-xylulose 5-phosphate + H+ + IscS with bound sulfur + NADPH => 4-Methyl-5-(2-phosphoethyl)-thiazole + AMP + CO2 + 2 H2O + IscS sulfur acceptor protein + NADP+ + Diphosphate  (cytosol)

36. ISC Cysteine desulfuration (ICYSDS)
   L-Cysteine + IscS sulfur acceptor protein => L-Alanine + IscS with bound sulfur  (cytosol)
   Genes: WP_092157717.1

37. ISC [2Fe-2S] regeneration (I2FE2SR)
   [2Fe-1S] desulfurated iron-sulfur cluster + IscS with bound sulfur + IscU scaffold protein => 4 H+ + IscS sulfur acceptor protein + IscU with bound [2Fe-2S] cluster  (cytosol)
   Genes: WP_092157717.1 and WP_092157719.1

38. ISC [2Fe-2S] Synthesis II (I2FE2SS2)
   FADH2 + 2 Fe2+ + 2 IscS with bound sulfur + IscU with bound [2Fe-2S] cluster => FAD + 6 H+ + 2 IscS sulfur acceptor protein + IscU with two bound [2Fe-2S] clusters  (cytosol)
   Genes: WP_092157717.1 and WP_092157719.1

39. ISC [4Fe-4S] Reduction (I4FE4SR)
   FADH2 + 2 H+ + IscU with two bound [2Fe-2S] clusters => FAD + IscU with bound [4Fe-4S] cluster  (cytosol)
   Genes: WP_092157717.1 and WP_092157719.1

40. ISC [4Fe-4S] Transfer (I4FE4ST)
   4 H+ + IscU with bound [4Fe-4S] cluster => [4Fe-4S] iron-sulfur cluster + IscU scaffold protein  (cytosol)
   Genes: WP_092157717.1 and WP_092157719.1

41. Lipoate synthase (LIPOS)
   [4Fe-4S] iron-sulfur cluster + 2 S-Adenosyl-L-methionine + H+ + NAD+ + Octanoate (protein bound) => [2Fe-2S] iron-sulfur cluster + 2 5'-Deoxyadenosine + 2 Fe2+ + Lipoate (protein bound) + 2 L-Methionine + NADH  (cytosol)
   Genes: WP_092162027.1

42. Biotin synthase (BTS5)
   [2Fe-2S] iron-sulfur cluster + S-Adenosyl-L-methionine + Dethiobiotin => [2Fe-1S] desulfurated iron-sulfur cluster + Biotin + 5'-Deoxyadenosine + H+ + L-Methionine  (cytosol)
   Genes: WP_092161960.1

43. Biotin synthase (BTS3r), EC 2.8.1.6
   Dethiobiotin + 2 Sulfur <=> Biotin + Hydrogen sulfide  (cytosol)
   Genes: WP_092160583.1

44. 5'-deoxyadenosine nuclosidase (5DOAN)
   5'-Deoxyadenosine + H2O => 5'-deoxyribose + Adenine  (cytosol)

45. Ferrochelatase (FCLT), EC 4.99.1.1
   Fe2+ + Protoporphyrin => 2 H+ + Protoheme  (cytosol)

46. Sirohydrochlorin ferrochelatase (SHCHF), EC 4.99.1.4
   Fe2+ + Sirohydrochlorin => 3 H+ + Siroheme  (cytosol)
   Genes: WP_092161411.1

47. ISC [2Fe-2S] Transfer (I2FE2ST)
   4 H+ + IscU with bound [2Fe-2S] cluster => [2Fe-2S] iron-sulfur cluster + IscU scaffold protein  (cytosol)
   Genes: WP_092157717.1 and WP_092157719.1

48. MoaD sulfuration (nadh, assumed) (MOADSUx)
   IscS with bound sulfur + MoaD Protein with bound AMP + NADH => AMP + IscS sulfur acceptor protein + MoaD Protein with thiocarboxylate + NAD+  (cytosol)
   Genes: WP_092157717.1 and WP_092158851.1

49. Molybdopterin synthase (MPTS)
   Cyclic pyranopterin monophosphate + Cu2+ + 2 MoaD Protein with thiocarboxylate => 5 H+ + 2 MoaD Protein with carboxylate + Molybdopterin  (cytosol)

50. Molybdopterin synthase sulfurylase (MPTSS)
   ATP + H+ + MoaD Protein with carboxylate => MoaD Protein with bound AMP + Diphosphate  (cytosol)
   Genes: WP_092159681.1

51. Molybdopterin adenylyltransferase (MPTAT), EC 2.7.7.75
   ATP + H+ + Molybdopterin => Adenylated molybdopterin + Diphosphate  (cytosol)
   Genes: WP_092159196.1

52. Bis-molybdenum cofactor synthase (BMOCOS)
   Molybdenum cofactor + Adenylated molybdopterin => AMP + Bis-molybdenum cofactor + Cu2+  (cytosol)
   Genes: WP_092160190.1 or WP_092160191.1 or WP_092162627.1

53. Bis-molybdopterin guanine dinucleotide synthase (single GDP) (BMOGDS1)
   Bis-molybdenum cofactor + GTP + H+ => Bis-molybdopterin mono-guanine dinucleotide + Diphosphate  (cytosol)
   Genes: WP_092160188.1 or WP_092162625.1

54. Bis-molybdopterin guanine dinucleotide synthase (BMOGDS2)
   Bis-molybdopterin mono-guanine dinucleotide + GTP + H+ => Bis-molybdopterin guanine dinucleotide + Diphosphate  (cytosol)
   Genes: WP_092160188.1 or WP_092162625.1

55. Molybdenum cofactor synthase (MOCOS)
   2 H+ + Molybdate + Adenylated molybdopterin => AMP + Cu2+ + H2O + Molybdenum cofactor  (cytosol)
   Genes: WP_092160190.1 or WP_092160191.1 or WP_092162627.1

56. Glutamyl-tRNA synthetase (GLUTRS), EC 6.1.1.24
   ATP + L-Glutamate + TRNA (Glu) => AMP + L-Glutamyl-tRNA(Glu) + Diphosphate  (cytosol)
   Genes: WP_092157165.1

57. Glutamyl-tRNA reductase (GLUTRR), EC 1.2.1.70
   L-Glutamyl-tRNA(Glu) + H+ + NADPH => L-Glutamate 1-semialdehyde + NADP+ + TRNA (Glu)  (cytosol)
   Genes: WP_092161399.1

58. Glutamate-1-semialdehyde aminotransferase (G1SAT), EC 5.4.3.8
   L-Glutamate 1-semialdehyde <=> 5-Amino-4-oxopentanoate  (cytosol)
   Genes: WP_092158348.1 or WP_092160272.1

59. Porphobilinogen synthase (PPBNGS), EC 4.2.1.24
   2 5-Amino-4-oxopentanoate => H+ + 2 H2O + Porphobilinogen  (cytosol)
   Genes: WP_092159523.1

60. Hydroxymethylbilane synthase (HMBS), EC 4.3.1.8
   H2O + 4 Porphobilinogen => Hydroxymethylbilane + 4 Ammonium  (cytosol)
   Genes: WP_092157206.1

61. Uroporphyrinogen-III synthase (UPP3S), EC 4.2.1.75
   Hydroxymethylbilane => H2O + Uroporphyrinogen III  (cytosol)
   Genes: WP_092157514.1

62. Uroporphyrinogen methyltransferase (UPP3MT), EC 2.1.1.107
   2 S-Adenosyl-L-methionine + Uroporphyrinogen III => 2 S-Adenosyl-L-homocysteine + Dihydrosirohydrochlorin + H+  (cytosol)
   Genes: WP_092157514.1 or WP_092161411.1

63. Sirohydrochlorin dehydrogenase (NAD) (SHCHD2), EC 1.3.1.76
   Dihydrosirohydrochlorin + NAD+ => H+ + NADH + Sirohydrochlorin  (cytosol)
   Genes: WP_092161411.1

64. Uroporphyrinogen decarboxylase (uroporphyrinogen III) (UPPDC1), EC 4.1.1.37
   4 H+ + Uroporphyrinogen III => 4 CO2 + Coproporphyrinogen III  (cytosol)

65. Oxygen Independent coproporphyrinogen-III oxidase (CPPPGO2), EC 1.3.99.22
   2 S-Adenosyl-L-methionine + Coproporphyrinogen III => 2 CO2 + 2 5'-Deoxyadenosine + 2 L-Methionine + Protoporphyrinogen IX  (cytosol)
   Genes: WP_092158109.1

66. Protoporphyrinogen oxidase (aerobic) (PPPGO), EC 1.3.3.4
   1.5 O2 + Protoporphyrinogen IX => 3 H2O + Protoporphyrin  (cytosol)
   Genes: WP_092159169.1

67. O-Phospho-4-hydroxy-L-threonine:2-oxoglutarate aminotransferase (OHPBAT), EC 2.6.1.52
   L-Glutamate + 2-Oxo-3-hydroxy-4-phosphobutanoate <=> 2-Oxoglutarate + O-Phospho-4-hydroxy-L-threonine  (cytosol)
   Genes: WP_092159711.1

68. 4-amino-2-methyl-5-phosphomethylpyrimidine synthetase (AMPMS2)
   5-amino-1-(5-phospho-D-ribosyl)imidazole + H2O + NAD+ => 4-Amino-2-methyl-5-phosphomethylpyrimidine + 2 Formate + 3 H+ + NADH  (cytosol)
   Genes: WP_092160125.1

69. Phosphomethylpyrimidine kinase (PMPK), EC 2.7.4.7
   4-Amino-2-methyl-5-phosphomethylpyrimidine + ATP => 2-Methyl-4-amino-5-hydroxymethylpyrimidine diphosphate + ADP  (cytosol)
   Genes: WP_092161249.1

70. Aspartate 1-decarboxylase (ASP1DC), EC 4.1.1.15
   L-Aspartate + H+ => Beta-Alanine + CO2  (cytosol)
   Genes: WP_092158849.1

71. Pantothenate synthase (PANTS), EC 6.3.2.1
   Beta-Alanine + ATP + (R)-Pantoate => AMP + H+ + (R)-Pantothenate + Diphosphate  (cytosol)
   Genes: WP_092160495.1

72. Pantothenate kinase (PNTK), EC 2.7.1.33
   ATP + (R)-Pantothenate => D-4'-Phosphopantothenate + ADP + H+  (cytosol)
   Genes: WP_092158597.1

73. Phosphopantothenate-cysteine ligase (PPNCL2), EC 6.3.2.5
   D-4'-Phosphopantothenate + CTP + L-Cysteine => N-((R)-4-Phosphopantothenoyl)-L-cysteine + CMP + H+ + Diphosphate  (cytosol)
   Genes: WP_092157940.1

74. Phosphopantothenoylcysteine decarboxylase (PPCDC), EC 4.1.1.36
   N-((R)-4-Phosphopantothenoyl)-L-cysteine + H+ => CO2 + Pantetheine 4'-phosphate  (cytosol)
   Genes: WP_092157940.1

75. Pantetheine-phosphate adenylyltransferase (PTPATi), EC 2.7.7.3
   ATP + H+ + Pantetheine 4'-phosphate => Dephospho-CoA + Diphosphate  (cytosol)
   Genes: WP_092161015.1

76. Dephospho-CoA kinase (DPCOAK), EC 2.7.1.24
   ATP + Dephospho-CoA => ADP + CoA + H+  (cytosol)

77. L-aspartate oxidase (ASPO3)
   L-Aspartate + Ubiquinone-8 => H+ + Iminoaspartate + Ubiquinol-8  (cytosol)
   Genes: WP_092161393.1

78. L-aspartate oxidase (ASPO5), EC 1.5.99
   L-Aspartate + Fumarate => H+ + Iminoaspartate + Succinate  (cytosol)
   Genes: WP_092161393.1

79. L-aspartate oxidase (ASPO6), EC 1.4.3.16
   L-Aspartate + O2 => H+ + Hydrogen peroxide + Iminoaspartate  (cytosol)
   Genes: WP_092161393.1

80. Chorismate pyruvate lyase (CHRPL), EC 4.1.3.40
   Chorismate => 4-Hydroxybenzoate + Pyruvate  (cytosol)
   Genes: WP_092159764.1

81. Cyclic pyranopterin monophosphate synthase (CPMPS), EC 4.1.99.18
   GTP + H2O => Cyclic pyranopterin monophosphate + Diphosphate  (cytosol)
   Genes: (WP_092157452.1 and WP_092159129.1) or (WP_092159129.1 and WP_092159526.1)

82. 3,4-Dihydroxy-2-butanone-4-phosphate synthase (DB4PS), EC 4.1.99.12
   D-Ribulose 5-phosphate => 3,4-dihydroxy-2-butanone 4-phosphate + Formate + H+  (cytosol)
   Genes: WP_092158758.1 or WP_092163042.1

83. Riboflavin synthase (RBFSa), EC 2.5.1.78
   4-(1-D-Ribitylamino)-5-aminouracil + 3,4-dihydroxy-2-butanone 4-phosphate => 6,7-Dimethyl-8-(1-D-ribityl)lumazine + 2 H2O + Phosphate  (cytosol)
   Genes: WP_092157191.1 or (WP_092157190.1 and WP_092157191.1)

84. Riboflavin synthase (RBFSb), EC 2.5.1.9
   2 6,7-Dimethyl-8-(1-D-ribityl)lumazine => 4-(1-D-Ribitylamino)-5-aminouracil + Riboflavin  (cytosol)
   Genes: WP_092157190.1 and WP_092157191.1

85. Flavin reductase (NAD) (FLVRx), EC 1.5.1.41
   H+ + NADH + Riboflavin => NAD+ + Reduced riboflavin  (cytosol)
   Genes: WP_092161978.1

86. Riboflavin kinase (RBFK), EC 2.7.1.26
   ATP + Riboflavin => ADP + FMN + H+  (cytosol)
   Genes: WP_092159898.1

87. FMN adenylyltransferase (FMNAT), EC 2.7.7.2
   ATP + FMN + H+ => FAD + Diphosphate  (cytosol)
   Genes: WP_092159898.1

88. 1,4-dihydroxy-2-napthoyl-CoA synthase (DHNCOAS)
   H+ + O-Succinylbenzoyl-CoA => 1,4-dihydroxy-2-napthoyl-CoA + H2O  (cytosol)

89. 1,4-dihydroxy-2-napthoyl-CoA thioesterase (DHNCOAT)
   1,4-dihydroxy-2-napthoyl-CoA + H2O => CoA + 1,4-Dihydroxy-2-naphthoate + H+  (cytosol)
   Genes: WP_092160982.1

90. Erythrose 4-phosphate dehydrogenase (E4PD), EC 1.2.1.72
   D-Erythrose 4-phosphate + H2O + NAD+ <=> 4-Phospho-D-erythronate + 2 H+ + NADH  (cytosol)
   Genes: WP_092158095.1

91. Erythronate 4-phosphate (4per) dehydrogenase (PERD), EC 1.1.1.290
   4-Phospho-D-erythronate + NAD+ <=> H+ + NADH + 2-Oxo-3-hydroxy-4-phosphobutanoate  (cytosol)

92. GDP diphosphokinase (GDPDPK), EC 2.7.6.5
   ATP + GDP => AMP + H+ + Guanosine 3',5'-bis(diphosphate)  (cytosol)
   Genes: WP_092162373.1

93. Guanosine-3',5'-bis(diphosphate) 3'-diphosphatase (PPGPPDP), EC 3.1.7.2
   H2O + Guanosine 3',5'-bis(diphosphate) => GDP + Diphosphate  (cytosol)
   Genes: WP_092162277.1

94. GTP cyclohydrolase I (GTPCI), EC 3.5.4.16
   GTP + H2O => 2-Amino-4-hydroxy-6-(erythro-1,2,3-trihydroxypropyl)dihydropteridine triphosphate + Formate + H+  (cytosol)
   Genes: WP_092161934.1 or WP_092162815.1

95. Dihydroneopterin triphosphate pyrophosphatase (DNTPPA), EC 3.6.1.67
   2-Amino-4-hydroxy-6-(erythro-1,2,3-trihydroxypropyl)dihydropteridine triphosphate + H2O => Dihydroneopterin monophosphate + H+ + Diphosphate  (cytosol)
   Genes: WP_092160329.1 or WP_092163159.1

96. Dihydroneopterin monophosphate dephosphorylase (DNMPPA), EC 3.6.1.-
   Dihydroneopterin monophosphate + H2O => Dihydroneopterin + Phosphate  (cytosol)
   Genes: WP_092163159.1

97. Dihydroneopterin aldolase reversible (DHNPA2r), EC 4.1.2.25
   Dihydroneopterin <=> 6-hydroxymethyl dihydropterin + Glycolaldehyde  (cytosol)
   Genes: WP_092162539.1

98. 6-hydroxymethyl-dihydropterin pyrophosphokinase (HPPK2), EC 2.7.6.3
   6-hydroxymethyl dihydropterin + ATP => 6-hydroxymethyl-dihydropterin pyrophosphate + AMP + H+  (cytosol)
   Genes: WP_092161456.1

99. GTP cyclohydrolase II (25drapp) (GTPCII2), EC 3.5.4.25
   GTP + 3 H2O => 2,5-Diamino-6-(ribosylamino)-4-(3H)-pyrimidinone 5'-phosphate + Formate + 2 H+ + Diphosphate  (cytosol)
   Genes: WP_092158758.1

100. Diaminohydroxyphosphoribosylaminopryrimidine deaminase (25drapp) (DHPPDA2), EC 3.5.4.26
   2,5-Diamino-6-(ribosylamino)-4-(3H)-pyrimidinone 5'-phosphate + H+ + H2O => 5-Amino-6-(5'-phosphoribosylamino)uracil + Ammonium  (cytosol)
   Genes: WP_092158756.1

101. 5-amino-6-(5-phosphoribosylamino)uracil reductase (APRAUR), EC 1.1.1.193
   5-Amino-6-(5'-phosphoribosylamino)uracil + H+ + NADPH => 5-Amino-6-(5'-phosphoribitylamino)uracil + NADP+  (cytosol)
   Genes: WP_092158756.1

102. Pyrimidine phosphatase (PMDPHT), EC 3.1.3.-
   5-Amino-6-(5'-phosphoribitylamino)uracil + H2O => 4-(1-D-Ribitylamino)-5-aminouracil + Phosphate  (cytosol)

103. GTP diphosphokinase (GTPDPK), EC 2.7.6.5
   ATP + GTP => AMP + Guanosine 3'-diphosphate 5'-triphosphate + H+  (cytosol)
   Genes: WP_092162373.1

104. Guanosine 3'-diphosphate 5'-triphosphate 3'-diphosphatase (GDPTPDP), EC 3.1.7.2
   Guanosine 3'-diphosphate 5'-triphosphate + H2O => GTP + Diphosphate  (cytosol)
   Genes: WP_092162277.1

105. Hydroxymethylpyrimidine kinase (ATP) (HMPK1), EC 2.7.1.49
   4-Amino-5-hydroxymethyl-2-methylpyrimidine + ATP => 4-Amino-2-methyl-5-phosphomethylpyrimidine + ADP + H+  (cytosol)
   Genes: WP_092161249.1

106. Lipoyl(octanoyl) transferase (LIPOCT)
   H+ + Octanoyl-ACP (n-C8:0ACP) => Acyl carrier protein + Octanoate (protein bound)  (cytosol)
   Genes: WP_092162028.1

107. 3-methyl-2-oxobutanoate hydroxymethyltransferase (MOHMT), EC 2.1.2.11
   3-Methyl-2-oxobutanoate + H2O + 5,10-Methylenetetrahydrofolate => 2-Dehydropantoate + 5,6,7,8-Tetrahydrofolate  (cytosol)
   Genes: WP_092157745.1

108. 2-dehydropantoate 2-reductase (DPR), EC 1.1.1.169
   2-Dehydropantoate + H+ + NADPH => NADP+ + (R)-Pantoate  (cytosol)
   Genes: WP_092161029.1

109. NAD diphosphatase (NADDP), EC 3.6.1.9
   H2O + NAD+ => AMP + 2 H+ + NMN  (cytosol)
   Genes: WP_092163313.1

110. NAD kinase (NADK), EC 2.7.1.23
   ATP + NAD+ => ADP + H+ + NADP+  (cytosol)
   Genes: WP_092162146.1

111. Nicotinamidase (NNAM), EC 3.5.1.19
   H2O + Nicotinamide => Nicotinate + Ammonium  (cytosol)
   Genes: WP_092162374.1

112. Tyrosine lyase (TYRL), EC 4.1.99.19
   S-Adenosyl-L-methionine + NADPH + L-Tyrosine => P-Cresol + 5'-Deoxyadenosine + Dehydroglycine + H+ + L-Methionine + NADP+  (cytosol)
   Genes: WP_092160389.1